Tab1
Organism: Mus musculus (translated from human by orthology)
Identifier: Q8CF89
Protein name: TGF-beta-activated kinase 1 and MAP3K7-binding protein 1

Regulation collected from pathway and interaction resources:
- Map3k7 (Mitogen-activated protein kinase kinase kinase 7) activates Tab1 [BioGRID, Cui2007, DIP, HINT, HPRD, InnateDB, IntAct, KEGG, Lit-BM-17, Macrophage, NetPath, PhosphoPoint, PhosphoSite, REACH, SIGNOR, SPIKE, Wang, iPTMnet; PMID 23934659, 35352799, 14743216, 22158122, 10702308, 16845370, 19232515, 20538596, 27880917, 32707033, 33961781, 35271311, 8638164, 10838074, 18180283, 10921914, 12429732, 14670075, 15590691, 17348859, 20200282, 21903422, 25241761, 12242293, 12624112, 12975377, 16260783, 18456659, 19026643, 19556242, 22167179, 24912525, 26432169, 27468689, 10882101, 11259596, 11460167, 12372426, 14633987, 10094049, 11809792, 12859960, 17172402, 19393267, 28106845, 33469458, 22216226, 17145710, 17560374]
- Tab2 (TGF-beta-activated kinase 1 and MAP3K7-binding protein 2) acts on Tab1 [BioGRID, CancerCellMap, Cui2007, HINT, HPRD, InnateDB, IntAct, KEGG, Lit-BM-17, Macrophage, NetPath, SPIKE, Wang; PMID 19393267, 14670075, 14743216, 16845370, 18021073, 19675569, 21903422, 25260751, 27880917, 33961781, 10882101, 12242293, 21988832, 17626013, 12372426, 11809792, 17172402, 17145710]
- Mapk14 (Mitogen-activated protein kinase 14) inhibits Tab1 [BioGRID, ELM, HINT, HPRD, InnateDB, IntAct, Lit-BM-17, NetPath, NetworKIN, PhosphoNetworks, PhosphoPoint, PhosphoSite, REACH, SIGNOR, SPIKE, Sparser, Wang, iPTMnet, phosphoELM; PMID 33204339, 16648477, 11847341, 12429732, 21900206, 25241761, 14592977, 17570479, 26391660, 17126905, 22216226, 22307082, 19393267, 24443058, 30135318]
- Calm1 (Calmodulin-1) acts on Tab1 [ACSN, SPIKE; PMID 11274345, 11796223, 14741051, 15036616, 17593948, 18235236, 18855897, 19136967, 19608982, 2550447, 14743216]
- Traf6 (TNF receptor-associated factor 6) activates Tab1 [BioGRID, Cui2007, HINT, HPRD, InnateDB, KEGG, KEGG-MEDICUS, NetPath, SIGNOR, SPIKE, Wang; PMID 30782845, 10094049, 11518704, 10882101, 11809792, 12242293, 21305609, 25290089, 19775907, 17145710]
- Xiap (E3 ubiquitin-protein ligase XIAP) activates Tab1 [Cui2007, HINT, HPRD, InnateDB, IntAct, Lit-BM-17, Wang; PMID 17560374, 23818254, 33961781, 9878061, 11865055, 12048196, 27107012]
- Irak1 (Interleukin-1 receptor-associated kinase 1) activates Tab1 [Cui2007, NetPath, PhosphoPoint, SPIKE, SignaLink3, Wang; PMID 12242293, 14743216, 17145710, 11518704, 23331499]
- Mapk11 (Mitogen-activated protein kinase 11) inhibits Tab1 [HPRD, InnateDB, PhosphoPoint, Wang; PMID 11847341, 16648477]
- Smad6 (SMAD family member 6) activates (majority of sources) or inhibits Tab1 [HPRD, InnateDB, SIGNOR, SignaLink3, Wang; PMID 11737269, 23331499]
- Smad7 (SMAD family member 7) activates (majority of sources) or inhibits Tab1 [HPRD, InnateDB, SIGNOR, SignaLink3, Wang; PMID 11737269, 23331499]
- Traf2 (TNF receptor-associated factor 2) activates Tab1 [CancerCellMap, HPRD, KEGG, NetPath, SPIKE, Wang; PMID 14743216, 17145710]
- Bmpr1a (Bone morphogenetic protein receptor type-1A) activates Tab1 [HPRD, PhosphoPoint, Wang; PMID 9663660]
- Dusp14 (Dual specificity protein phosphatase 14) inhibits Tab1 [SIGNOR; PMID 24403530]
- Il1a (Interleukin-1 alpha) activates Tab1 [REACH, Sparser, Wang; PMID 28106845]
- Mapk8 acts on Tab1 [InnateDB, PhosphoSite; PMID 11865055]
- Ripk2 (Receptor-interacting serine/threonine-protein kinase 2) activates Tab1 [InnateDB, KEGG, Wang; PMID 18079694]
- Tgfbr1 (TGF-beta receptor type-1) activates Tab1 [InnateDB, Wang; PMID 18316610]
- Wnt1 (Proto-oncogene Wnt-1) activates Tab1 [ACSN, Wang; PMID 14960582]
- Signalling regulators without a cited paper, each activates Tab1: Bmp2, Bmp4, Bmpr1b, Bmpr2, Hjv, Il1r1, Myd88, Rgma, Rgmb, Strap, Tgfb1, Tgfb2, Tgfb3, Ticam1, Tlr3 [Wang]; Cck, Cd40lg, Scyl1 [KEGG]; Tgfbr2 [Cui2007, Wang]
- Signalling regulators without a cited paper, each acts on Tab1: Mapk1, Mapk3, Mapk9 [PhosphoSite]
- Signalling regulators without a cited paper, each inhibits Tab1: Ube2n, Ube2v1 [Wang]
- Phosphorylation at Ser421 by Mapk14 [SIGNOR; PMID 19393267]
- Phosphorylation at Ser423 by Mapk14 [KEA, PhosphoSite, REACH, SIGNOR, Sparser, phosphoELM; PMID 14592977, 19393267, 24443058, 30135318]
- Phosphorylation at Thr429 by Mapk14 [SIGNOR; PMID 19393267]
- Phosphorylation at Thr431 by Mapk14 [KEA, PhosphoNetworks, PhosphoSite, REACH, SIGNOR, Sparser, phosphoELM; PMID 14592977, 19393267, 24443058]
- Phosphorylation at Ser436 by Mapk14 [SIGNOR; PMID 14592977]
- Phosphorylation at Ser452 by Map3k7 [PhosphoSite, REACH, SIGNOR; PMID 28106845, 22216226]; Mapk14 [PhosphoSite]
- Phosphorylation at Ser453 by Map3k7 [PhosphoSite, REACH, SIGNOR; PMID 28106845, 33469458, 22216226]; Mapk14 [PhosphoSite]
- Binding partners, no direction known: Egfr [HINT, IntAct, Lit-BM-17; PMID 24658140, 25402006, 31980649, 18271526]; Hspa1l [Lit-BM-17, SPIKE; PMID 14743216, 25241761, 17145710]; Hspa8 [IntAct, SPIKE; PMID 14743216, 17145710]; Ogt [BioGRID, HINT; PMID 22307082, 23103942, 27505673, 32994395]; Tab1 [HINT, InnateDB, NetPath; PMID 17560374, 30135318, 21903422, 11809792, 12242293, 14670075, 14743216, 17172402]; Tab3 [HINT, HPRD, InnateDB, NetPath, Wang; PMID 18021073, 21903422, 27880917, 33961781, 14670075]; Ubc [HINT, SPIKE; PMID 16845370, 28190767]; Zmynd11 [InnateDB, Lit-BM-17; PMID 9663660]